MapMan bin: Cell cycle organisation > organellar DNA replication > RNA primer removal > plastidial RNA exonuclease
Species: Dioscorea dumetorum
Database: MapMan bin assignment (PLAZA 5.0)
Identifier: 13.5.6.1
Parent bin: Cell cycle organisation > organellar DNA replication > RNA primer removal

Genes assigned to this bin (2):
- DDU498G0011
- DDU556G1251
